Phytohormone action > signalling peptides > NCRP (non-cysteine-rich-peptide) category > phytosulfokine activity > pythosulfokine peptide receptor (PSKR)
Trochodendron aralioides, MapMan bin assignment (PLAZA 5.0)

Identifier: 11.10.1.2.2
Parent bin: Phytohormone action > signalling peptides > NCRP (non-cysteine-rich-peptide) category > phytosulfokine activity

Genes assigned to this bin (6):
- TAR622G0716
- TAR627G1188
- TAR374G0162
- TAR374G1655
- TAR627G0928
- TAR374G1580
